Selenocysteinyl-tRNA(Sec) biosynthesis in Thermoanaerobacter thermohydrosulfuricus WC1

Class: Aminoacyl-tRNA biosynthesis. Proteins placed by automatic annotation (unreviewed entries).

Sub-pathway: L-seryl-tRNA(Sec) from L-serine and tRNA(Sec)
Step 1 of 1: serine--tRNA ligase (EC 6.1.1.11). Genes: serS (TthWC1_0736, M8CZ51)
  tRNA(Ser) + L-serine + ATP = L-seryl-tRNA(Ser) + AMP + diphosphate + H(+) [RHEA:12292]
  tRNA(Sec) + L-serine + ATP = L-seryl-tRNA(Sec) + AMP + diphosphate + H(+) [RHEA:42580]
